Thiamine diphosphate biosynthesis in Photorhabdus hindustanensis

Class: Cofactor biosynthesis. Proteins placed by automatic annotation (unreviewed entries).

Sub-pathway: thiamine phosphate from 4-amino-2-methyl-5-diphosphomethylpyrimidine and 4-methyl-5-(2-phosphoethyl)-thiazole
Step 1 of 1: thiamine phosphate synthase (EC 2.5.1.3). Genes: thiE (C6H66_04440, A0A2S8Q6X0)
  2-(2-carboxy-4-methylthiazol-5-yl)ethyl phosphate + 4-amino-2-methyl-5-(diphosphooxymethyl)pyrimidine + 2 H(+) = thiamine phosphate + CO2 + diphosphate [RHEA:47848]
  4-methyl-5-(2-phosphooxyethyl)-thiazole + 4-amino-2-methyl-5-(diphosphooxymethyl)pyrimidine + H(+) = thiamine phosphate + diphosphate [RHEA:22328]
  2-[(2R,5Z)-2-carboxy-4-methylthiazol-5(2H)-ylidene]ethyl phosphate + 4-amino-2-methyl-5-(diphosphooxymethyl)pyrimidine + 2 H(+) = thiamine phosphate + CO2 + diphosphate [RHEA:47844]

Sub-pathway: thiamine phosphate from thiamine
Step 1 of 1: thiamine kinase (EC 2.7.1.89). Genes: thiK (C6H66_05635, A0A2S8Q5I9)
  thiamine + ATP = thiamine phosphate + ADP + H(+) [RHEA:12012]

Sub-pathway: thiamine diphosphate from thiamine phosphate
Step 1 of 1: thiamine-phosphate kinase (EC 2.7.4.16). Genes: thiL (C6H66_00140, A0A2S8Q9U5)
  thiamine phosphate + ATP = thiamine diphosphate + ADP [RHEA:15913]

Not placed at a step:
Member: tRNA uracil 4-sulfurtransferase (EC 2.8.1.4). Genes: thiI (C6H66_00175, A0A2S8Q9L4)
  [ThiI sulfur-carrier protein]-S-sulfanyl-L-cysteine + a uridine in tRNA + 2 reduced [2Fe-2S]-[ferredoxin] + ATP + H(+) = [ThiI sulfur-carrier protein]-L-cysteine + a 4-thiouridine in tRNA + 2 oxidized [2Fe-2S]-[ferredoxin] + AMP + diphosphate [RHEA:24176]
  [ThiS sulfur-carrier protein]-C-terminal Gly-Gly-AMP + S-sulfanyl-L-cysteinyl-[cysteine desulfurase] + AH2 = [ThiS sulfur-carrier protein]-C-terminal-Gly-aminoethanethioate + L-cysteinyl-[cysteine desulfurase] + A + AMP + 2 H(+) [RHEA:43340]
Member: phosphomethylpyrimidine synthase (EC 4.1.99.17). Genes: thiC (C6H66_04445, A0A2S8Q6U8)
  5-amino-1-(5-phospho-beta-D-ribosyl)imidazole + S-adenosyl-L-methionine = 4-amino-2-methyl-5-(phosphooxymethyl)pyrimidine + CO + 5'-deoxyadenosine + formate + L-methionine + 3 H(+) [RHEA:24840]
Member: thiazole synthase (EC 2.8.1.10). Genes: thiG (C6H66_04425, A0A0A0CM58)
  [ThiS sulfur-carrier protein]-C-terminal-Gly-aminoethanethioate + 2-iminoacetate + 1-deoxy-D-xylulose 5-phosphate = [ThiS sulfur-carrier protein]-C-terminal Gly-Gly + 2-[(2R,5Z)-2-carboxy-4-methylthiazol-5(2H)-ylidene]ethyl phosphate + 2 H2O + H(+) [RHEA:26297]
Other members. Genes: thiD (C6H66_05450, A0A2S8Q650)
